Protein homeostasis > ubiquitin-proteasome system > ubiquitin-fold protein conjugation > HUB conjugation > ubiquitin-fold protein (HUB)
Brassica oleracea, MapMan bin assignment (PLAZA 5.0)

Identifier: 19.2.2.4.1
Parent bin: Protein homeostasis > ubiquitin-proteasome system > ubiquitin-fold protein conjugation > HUB conjugation

Genes assigned to this bin (1):
- BolC1t04148H
